# Mismatch repair - Nocardia seriolae
KEGG pathway nsr03430
Organism: Nocardia seriolae (Prokaryotes > Bacteria > Actinomycetota > Nocardia)
Derived from the reference map by orthology, which does not show that the pathway is active here.
Class: Genetic Information Processing > Replication and repair

## Genes
* uvrD (NS506_01493): DNA helicase [K03657; EC 5.6.2.4]
* NS506_02181: DNA helicase [K03657; EC 5.6.2.4]
* NS506_02189: DNA helicase [K03657; EC 5.6.2.4]
* NS506_02552: DNA helicase [K03657; EC 5.6.2.4]
* xseA (NS506_01837): Exodeoxyribonuclease VII [K03601; EC 3.1.11.6]
* xseB (NS506_01838): Exodeoxyribonuclease VII [K03602; EC 3.1.11.6]
* NS506_03023: Single-stranded DNA-binding protein [K03111]
* NS506_00498: Single-stranded DNA-binding protein [K03111]
* NS506_06955: Single-stranded DNA-binding protein [K03111]
* NS506_07685: Single-stranded DNA-binding protein [K03111]
* NS506_02608: Single-stranded DNA-binding protein [K03111]
* dnaE (NS506_03420): DNA-directed DNA polymerase [K02337; EC 2.7.7.7]
* dnaN (NS506_00632): DNA-directed DNA polymerase [K02338; EC 2.7.7.7]
* dnaX (NS506_00917): DNA-directed DNA polymerase [K02343; EC 2.7.7.7]
* holA (NS506_06750): DNA-directed DNA polymerase [K02340; EC 2.7.7.7]
* holB (NS506_00367): DNA-directed DNA polymerase [K02341; EC 2.7.7.7]
* dnaQ (NS506_03243): DNA-directed DNA polymerase [K02342; EC 2.7.7.7]
* NS506_03315: DNA-directed DNA polymerase [K02342; EC 2.7.7.7]
* NS506_06637: DNA ligase (NAD(+)) [K01972; EC 6.5.1.2]
* ligA (NS506_02278): DNA ligase (NAD(+)) [K01972; EC 6.5.1.2]
